Methylglyoxal degradation in Gadus morhua

Class: Secondary metabolite metabolism. Proteins placed by automatic annotation (unreviewed entries).

Sub-pathway: (R)-lactate from methylglyoxal
Step 1 of 2: lactoylglutathione lyase (EC 4.4.1.5). Genes: glo1 (A0A8C4ZAC8), ENSGMOG00000015800.2 (A0A8C5AQ08)
  (R)-S-lactoylglutathione = methylglyoxal + glutathione [RHEA:19069]
